Glycosphingolipid biosynthesis - lacto and neolacto series - Montipora foliosa
KEGG pathway mfoo00601
Organism: Montipora foliosa (Eukaryotes > Animals > other Eumetazoa > Cnidarians)
Derived from the reference map by orthology, which does not show that the pathway is active here.
Only part of this genome's gene assignments is listed here.
Class: Metabolism > Glycan biosynthesis and metabolism

## Reactions
- 3'-isoLM1 => Fuc-3'-isoLM1. GDP-L-fucose + 3'-isoLM1 <=> GDP + Fuc-3'-isoLM1 (R06165, EC 2.4.1.65). Catalysed by galactoside 3(4)-fucosyltransferase 3: 137976083.
- Lc4Cer => Fuc-Lc4Cer. GDP-L-fucose + Lc4Cer <=> GDP + Fuc-Lc4Cer (R06155, EC 2.4.1.65). Catalysed by galactoside 3(4)-fucosyltransferase 3: 137976083.
- IV2Fuc-Lc4Cer => IV2Fuc,III4Fuc-Lc4Cer. GDP-L-fucose + IV2Fuc-Lc4Cer <=> GDP + IV2Fuc,III4Fuc-Lc4Cer (R06163, EC 2.4.1.65). Catalysed by galactoside 3(4)-fucosyltransferase 3: 137976083.
- Type IA glycolipid => ALeb glycolipid. GDP-L-fucose + Type IA glycolipid <=> GDP + ALeb glycolipid (R06162, EC 2.4.1.65). Catalysed by galactoside 3(4)-fucosyltransferase 3: 137976083.
- Type IB glycolipid => BLeb glycolipid. GDP-L-fucose + Type IB glycolipid <=> GDP + BLeb glycolipid (R06164, EC 2.4.1.65). Catalysed by galactoside 3(4)-fucosyltransferase 3: 137976083.
- VI2Fuc-nLc6 => (Gal)3 (Glc)1 (GlcNAc)2 (LFuc)2 (Cer)1. GDP-L-fucose + VI2Fuc-nLc6 <=> GDP + G00081 (R06076, EC 2.4.1.65). Catalysed by galactoside 3(4)-fucosyltransferase 3: 137976083.
- (Gal)3 (Glc)1 (GlcNAc)2 (LFuc)2 (Cer)1 => Trifucosyl Lewis y. GDP-L-fucose + G00081 <=> GDP + Trifucosyl Lewis y (R06227, EC 2.4.1.65). Catalysed by galactoside 3(4)-fucosyltransferase 3: 137976083.
- nLc6Cer => V3Fuc-nLc6Cer. GDP-L-fucose + nLc6Cer <=> GDP + V3Fuc-nLc6Cer (R06038, EC 2.4.1.65). Catalysed by galactoside 3(4)-fucosyltransferase 3: 137976083.
- V3Fuc-nLc6Cer => V3Fuc,III3Fuc-nLc6Cer. GDP-L-fucose + V3Fuc-nLc6Cer <=> GDP + V3Fuc,III3Fuc-nLc6Cer (R06221, EC 2.4.1.65). Catalysed by galactoside 3(4)-fucosyltransferase 3: 137976083.
- nLc6Cer => (Gal)3 (Glc)1 (GlcNAc)3 (Cer)1. UDP-N-acetyl-D-glucosamine + nLc6Cer <=> UDP + G00077 (R06189, EC 2.4.1.150). Catalysed by N-acetyllactosaminide beta-1,6-N-acetylglucosaminyltransferase: 137972847, 137972852, 137973132, 137973662, 137985133, 137985321, 137985548.
- nLc6Cer => III3Fuc-nLc6Cer. GDP-L-fucose + nLc6Cer <=> GDP + III3Fuc-nLc6Cer (R06230, EC 2.4.1.65). Catalysed by galactoside 3(4)-fucosyltransferase 3: 137976083.
- Type II B antigen => III3,IV2Fuca,IV3Gala-nLc4-Cer. Type II B antigen + GDP-L-fucose <=> III3,IV2Fuca,IV3Gala-nLc4-Cer + GDP (R13174, EC 2.4.1.65). Catalysed by galactoside 3(4)-fucosyltransferase 3: 137976083.
- IV2Fuc-nLc4Cer => III3,IV2Fuc-nLc4Cer. GDP-L-fucose + IV2Fuc-nLc4Cer <=> GDP + III3,IV2Fuc-nLc4Cer (R06095, EC 2.4.1.65). Catalysed by galactoside 3(4)-fucosyltransferase 3: 137976083.
- Type II A antigen => III3,IV2Fuca,IV3GalNAca-nLc4-Cer. Type II A antigen + GDP-L-fucose <=> III3,IV2Fuca,IV3GalNAca-nLc4-Cer + GDP (R13173, EC 2.4.1.65). Catalysed by galactoside 3(4)-fucosyltransferase 3: 137976083.
- Paragloboside => III3Fuc-nLc4Cer. GDP-L-fucose + Paragloboside <=> GDP + III3Fuc-nLc4Cer (R06025, EC 2.4.1.65). Catalysed by galactoside 3(4)-fucosyltransferase 3: 137976083.
- Sialyl-3-paragloboside => IV3NeuAc,III3Fuc-nLc4Cer. GDP-L-fucose + Sialyl-3-paragloboside <=> GDP + IV3NeuAc,III3Fuc-nLc4Cer (R06075, EC 2.4.1.65). Catalysed by galactoside 3(4)-fucosyltransferase 3: 137976083.
- nLc8Cer => (Gal)4 (Glc)1 (GlcNAc)3 (LFuc)1 (Cer)1. GDP-L-fucose + nLc8Cer <=> GDP + G00084 (R06039, EC 2.4.1.65). Catalysed by galactoside 3(4)-fucosyltransferase 3: 137976083.
- (Gal)4 (Glc)1 (GlcNAc)3 (LFuc)1 (Cer)1 => (Gal)4 (Glc)1 (GlcNAc)3 (LFuc)2 (Cer)1. GDP-L-fucose + G00084 <=> GDP + G00085 (R06222, EC 2.4.1.65). Catalysed by galactoside 3(4)-fucosyltransferase 3: 137976083.
- (Gal)4 (Glc)1 (GlcNAc)3 (LFuc)2 (Cer)1 => (Gal)4 (Glc)1 (GlcNAc)3 (LFuc)3 (Cer)1. GDP-L-fucose + G00085 <=> GDP + G00086 (R06224, EC 2.4.1.65). Catalysed by galactoside 3(4)-fucosyltransferase 3: 137976083.
